AGORA2 Prevotella micans F0438: Cholesterol metabolism
Organism: Prevotella micans F0438
4 reactions and 3 genes.
Reactions are grouped by the subsystem they have in other AGORA2 strains.

1. Dimethylallyltranstransferase (DMATT), EC 2.5.1.1
   Dimethylallyl diphosphate + Isopentenyl diphosphate => Geranyl diphosphate + Diphosphate  (cytoplasm)
   Genes: HMPREF9140_RS02930 and unknown genes

2. Geranyltranstransferase (GRTT), EC 2.5.1.10
   Geranyl diphosphate + Isopentenyl diphosphate => Farnesyl diphosphate + Diphosphate  (cytoplasm)
   Genes: unknown genes and HMPREF9140_RS02930

3. Farnesyltranstransferase (FRTT), EC 2.5.1.29
   Farnesyl diphosphate + Isopentenyl diphosphate => 2-trans,6-trans,10-trans-geranylgeranyl diphosphate(3-) + Diphosphate  (cytoplasm)
   Genes: HMPREF9140_RS02930

4. Farnesyltranstransferase (Trans, Trans, Cis-Geranylgeranyl Diphosphate-Generating) (FT), EC 2.5.1.-
   Farnesyl diphosphate + Isopentenyl diphosphate => Diphosphate + trans,trans,cis-Geranylgeranyl diphosphate  (cytoplasm)
   Genes: HMPREF9140_RS09090 or HMPREF9140_RS09840

Genes: HMPREF9140_RS02930, HMPREF9140_RS09090, HMPREF9140_RS09840